Pathway: One carbon pool by folate - Aquipseudomonas alcaligenes
KEGG pathway palc00670
Organism: Aquipseudomonas alcaligenes (Prokaryotes > Bacteria > other Gammaproteobacteria > Aquipseudomonas)
Derived from the reference map by orthology, which does not show that the pathway is active here.
Only part of this genome's gene assignments is listed here.
Class: Metabolism > Metabolism of cofactors and vitamins

C1-unit interconversion, prokaryotes (module M00140, partly present)
(1) Tetrahydrofolate <=> 5,10-Methylenetetrahydrofolate. 5,10-Methylenetetrahydrofolate + Glycine + H2O <=> Tetrahydrofolate + L-Serine (R00945, EC 2.1.2.1). Catalysed by glycine hydroxymethyltransferase: glyA (A0T30_18950).
(2) 5,10-Methylenetetrahydrofolate <=> 5,10-Methenyltetrahydrofolate. 5,10-Methylenetetrahydrofolate + NADP+ <=> 5,10-Methenyltetrahydrofolate + NADPH (R01220, EC 1.5.1.5). Catalysed by methylenetetrahydrofolate dehydrogenase (NADP+) / methenyltetrahydrofolate cyclohydrolase: A0T30_10245.
(3) 5,10-Methenyltetrahydrofolate <=> 10-Formyltetrahydrofolate. 5,10-Methenyltetrahydrofolate + H2O <=> 10-Formyltetrahydrofolate + H+ (R01655, EC 3.5.4.9). Catalysed by methylenetetrahydrofolate dehydrogenase (NADP+) / methenyltetrahydrofolate cyclohydrolase: A0T30_10245.
(4) 10-Formyltetrahydrofolate <=> Tetrahydrofolate. Reaction R00943.

Methionine degradation (module M00035, partly present)
(1) L-Methionine => S-Adenosyl-L-methionine. Orthophosphate + Diphosphate + S-Adenosyl-L-methionine <=> ATP + L-Methionine + H2O (R00177, EC 2.5.1.6). Catalysed by S-adenosylmethionine synthetase: A0T30_03660.
(2) S-Adenosyl-L-methionine => S-Adenosyl-L-homocysteine. S-Adenosyl-L-methionine + DNA cytosine <=> S-Adenosyl-L-homocysteine + 5-Methylcytosine in DNA (R04858, EC 2.1.1.37). Catalysed by DNA (cytosine-5)-methyltransferase 1: A0T30_10305.
(3) S-Adenosyl-L-homocysteine => L-Homocysteine. S-Adenosyl-L-homocysteine + H2O <=> Adenosine + L-Homocysteine (R00192, EC 3.13.2.1). Catalysed by adenosylhomocysteinase: A0T30_03645.
(4) L-Serine + L-Homocysteine => L-Cystathionine. Reaction R01290.

Further reactions
* 5-Methyltetrahydrofolate <=> Tetrahydrofolate. 5-Methyltetrahydrofolate + L-Homocysteine <=> Tetrahydrofolate + L-Methionine (R00946, EC 2.1.1.13). Catalysed by 5-methyltetrahydrofolate--homocysteine methyltransferase: A0T30_10885.
* Tetrahydrofolate <=> 5,10-Methylenetetrahydrofolate. [Protein]-S8-aminomethyldihydrolipoyllysine + Tetrahydrofolate <=> Dihydrolipoylprotein + 5,10-Methylenetetrahydrofolate + Ammonia (R04125, EC 2.1.2.10). Catalysed by glycine cleavage system T protein (aminomethyltransferase): A0T30_03305.
* 5,10-Methylenetetrahydrofolate <=> Dihydrofolate. dUMP + 5,10-Methylenetetrahydrofolate <=> Dihydrofolate + dTMP (R02101, EC 2.1.1.45). Catalysed by thymidylate synthase: A0T30_00585.
* Dihydrofolate <=> Tetrahydrofolate. Tetrahydrofolate + NAD+ <=> Dihydrofolate + NADH + H+ (R00936, EC 1.5.1.3). Catalysed by dihydrofolate reductase: A0T30_00530; dihydromonapterin reductase / dihydrofolate reductase: A0T30_16580.
* Dihydrofolate <=> Tetrahydrofolate. Tetrahydrofolate + NADP+ <=> Dihydrofolate + NADPH + H+ (R00939, EC 1.5.1.3). Catalysed by dihydrofolate reductase: A0T30_00530; dihydromonapterin reductase / dihydrofolate reductase: A0T30_16580.
* 5,10-Methylenetetrahydrofolate => 5-Methyltetrahydrofolate. 5-Methyltetrahydrofolate + NAD+ <=> 5,10-Methylenetetrahydrofolate + NADH + H+ (R07168, EC 1.5.1.54). Catalysed by methylenetetrahydrofolate reductase (NADH): A0T30_03640.
* 5,10-Methenyltetrahydrofolate => Folinic acid. Folinic acid <=> 5,10-Methenyltetrahydrofolate + H2O (R02300, EC 2.1.2.10). Catalysed by glycine cleavage system T protein (aminomethyltransferase): A0T30_03305.
* Folinic acid => 5,10-Methenyltetrahydrofolate. ATP + Folinic acid + H+ <=> ADP + Orthophosphate + 5,10-Methenyltetrahydrofolate (R02301, EC 6.3.3.2). Catalysed by 5-formyltetrahydrofolate cyclo-ligase: A0T30_03250.
* 5,10-Methenyltetrahydrofolate => Tetrahydrofolate. 5'-Phosphoribosylglycinamide + 5,10-Methenyltetrahydrofolate + H2O <=> 5'-Phosphoribosyl-N-formylglycinamide + Tetrahydrofolate (R04326, EC 2.1.2.2). Catalysed by phosphoribosylglycinamide formyltransferase 1: A0T30_16370.
* 10-Formyltetrahydrofolate => Tetrahydrofolate. 10-Formyltetrahydrofolate + H2O <=> Formate + Tetrahydrofolate (R00944, EC 3.5.1.10). Catalysed by formyltetrahydrofolate deformylase: A0T30_16950.
* 10-Formyltetrahydrofolate <=> Tetrahydrofolate. 10-Formyltetrahydrofolate + 5'-Phosphoribosylglycinamide <=> Tetrahydrofolate + 5'-Phosphoribosyl-N-formylglycinamide (R04325, EC 2.1.2.2). Catalysed by phosphoribosylglycinamide formyltransferase 1: A0T30_16370.
* 10-Formyltetrahydrofolate <=> Tetrahydrofolate. 10-Formyltetrahydrofolate + 1-(5'-Phosphoribosyl)-5-amino-4-imidazolecarboxamide <=> Tetrahydrofolate + 1-(5'-Phosphoribosyl)-5-formamido-4-imidazolecarboxamide (R04560, EC 2.1.2.3). Catalysed by phosphoribosylaminoimidazolecarboxamide formyltransferase / IMP cyclohydrolase: purH (A0T30_06455).
* Folate => Tetrahydrofolate. Tetrahydrofolate + 2 NAD+ <=> Folate + 2 NADH + 2 H+ (R00937, EC 1.5.1.3). Catalysed by dihydrofolate reductase: A0T30_00530.
* Folate => Tetrahydrofolate. Tetrahydrofolate + 2 NADP+ <=> Folate + 2 NADPH + 2 H+ (R00940, EC 1.5.1.3). Catalysed by dihydrofolate reductase: A0T30_00530.
* Folate <=> Dihydrofolate. Dihydrofolate + NAD+ <=> Folate + NADH + H+ (R02235, EC 1.5.1.3). Catalysed by dihydrofolate reductase: A0T30_00530.
* Folate <=> Dihydrofolate. Dihydrofolate + NADP+ <=> Folate + NADPH + H+ (R02236, EC 1.5.1.3). Catalysed by dihydrofolate reductase: A0T30_00530.

Other genes on the map
* A0T30_03315: glycine dehydrogenase (aminomethyl-transferring) [K00281; EC 1.4.4.2]
* A0T30_11990: dihydrolipoyl dehydrogenase [K00382; EC 1.8.1.4]
* A0T30_03310: glycine cleavage system protein H [K02437]

Modules complete in this genome
* Glycine cleavage system (M00621)
